# Phytohormone action > jasmonic acid > biosynthesis > OPC-8:CoA synthetase (ACS)

Organism: Trifolium pratense
Source: MapMan bin assignment (PLAZA 5.0)

Genes assigned to this bin (1):
- TPR.G26372

Identifier: 11.7.1.7
Parent bin: Phytohormone action > jasmonic acid > biosynthesis
